A KEGG organism pathway
Organism: Bartonella vinsonii subsp. berkhoffii (Prokaryotes > Bacteria > Alphaproteobacteria > Bartonella)
Genes are placed on KEGG's reference pathway by orthology. The organism may not use every step.

[Reactions]
- L-Glutamate => L-Glutamyl 5-phosphate. ATP + L-Glutamate <=> ADP + L-Glutamyl 5-phosphate (R00239, EC 2.7.2.11). Catalysed by glutamate 5-kinase: proB (BVwin_01380).
- L-Glutamyl 5-phosphate => L-Glutamate 5-semialdehyde. L-Glutamate 5-semialdehyde + Orthophosphate + NADP+ <=> L-Glutamyl 5-phosphate + NADPH + H+ (R03313, EC 1.2.1.41). Catalysed by glutamate-5-semialdehyde dehydrogenase: proA (BVwin_01390).

The pathway described above: Carbapenem biosynthesis - Bartonella vinsonii subsp. berkhoffii
KEGG pathway bvn00332
Class: Metabolism > Biosynthesis of other secondary metabolites
